A KEGG organism pathway
Organism: Lathyrus oleraceus (garden pea) (Eukaryotes > Plants > Eudicots > Pea family)
Genes are placed on KEGG's reference pathway by orthology. The organism may not use every step.

Genes
  127126478: chlorophyll a-b binding protein 6, chloroplastic [K08907]
  127076171: chlorophyll a-b binding protein 7, chloroplastic [K08908]
  127135913: photosystem I chlorophyll a/b-binding protein 6, chloroplastic [K08908]
  127117465: chlorophyll a-b binding protein 3, chloroplastic [K08909]
  127085378: chlorophyll a-b binding protein P4, chloroplastic [K08910]
  127088137: photosystem I chlorophyll a/b-binding protein 5, chloroplastic [K08911]
  127095812: chlorophyll a-b binding protein 3, chloroplastic-like [K08912]
  127122217: chlorophyll a-b binding protein of LHCII type 1-like [K08912]
  127122226: chlorophyll a-b binding protein of LHCII type 1-like [K08912]
  127122250: chlorophyll a-b binding protein of LHCII type 1-like [K08912]
  127107008: chlorophyll a-b binding protein AB96 [K08912]
  127107010: chlorophyll a-b binding protein 8, chloroplastic [K08912]
  127107011: chlorophyll a-b binding protein AB80, chloroplastic-like [K08912]
  127107012: chlorophyll a-b binding protein AB80, chloroplastic-like [K08912]
  127107013: chlorophyll a-b binding protein AB80, chloroplastic [K08912]
  127107015: chlorophyll a-b binding protein AB80, chloroplastic-like [K08912]
  127117511: chlorophyll a-b binding protein 215, chloroplastic [K08913]
  127086414: chlorophyll a-b binding protein 13, chloroplastic [K08914]
  127083955: chlorophyll a-b binding protein CP29.3, chloroplastic-like [K08915]
  127105163: chlorophyll a-b binding protein CP29.2, chloroplastic [K08915]
  127131099: chlorophyll a-b binding protein CP26, chloroplastic [K08916]
  127084779: chlorophyll a-b binding protein CP24 10A, chloroplastic [K08917]
  127093505: chlorophyll a-b binding protein 7, chloroplastic [K14172]

This pathway is Photosynthesis - antenna proteins - Lathyrus oleraceus (garden pea).
KEGG pathway psat00196
Class: Metabolism > Energy metabolism

The chlorophyll-binding subunits of photosystems I and II are internal antenna light-harvesting proteins of oxygenic photosynthesis. The antenna proteins that exist in phycobilisomes in cyanobacteria and light-harvesting chlorophyll protein complexes in green plants act as peripheral antenna systems, enabling more efficient absorption of light energy.
